Protein biosynthesis > aminoacyl-tRNA synthetase activities > phenylalanine-tRNA ligase heterodimer
Digitaria exilis, MapMan bin assignment (PLAZA 5.0)

Identifier: 17.2.16
Parent bin: Protein biosynthesis > aminoacyl-tRNA synthetase activities
Child terms with annotated genes: Protein biosynthesis > aminoacyl-tRNA synthetase activities > phenylalanine-tRNA ligase heterodimer > subunit alpha (2); Protein biosynthesis > aminoacyl-tRNA synthetase activities > phenylalanine-tRNA ligase heterodimer > subunit beta (3)

Protein biosynthesis > aminoacyl-tRNA synthetase activities > phenylalanine-tRNA ligase heterodimer > subunit alpha (2):
- Dexi1B01G0027090
- DexiUA01G0003680

Protein biosynthesis > aminoacyl-tRNA synthetase activities > phenylalanine-tRNA ligase heterodimer > subunit beta (3):
Dexi3B01G0029170 Dexi3A01G0011620 Dexi3B01G0011710
